# Protein homeostasis > ubiquitin-proteasome system > ubiquitin-fold protein conjugation > SUMO conjugation (sumoylation) > ubiquitin-fold protein (SUMO)

Organism: Cucumis sativus L.
Source: MapMan bin assignment (PLAZA 5.0)

Genes assigned to this bin (5):
- CsaV3_3G004860
- CsaV3_5G006740
- CsaV3_5G034690
- CsaV3_6G015370
- CsaV3_6G037710

Identifier: 19.2.2.2.1
Parent bin: Protein homeostasis > ubiquitin-proteasome system > ubiquitin-fold protein conjugation > SUMO conjugation (sumoylation)
